Organism: Smittium culicis. Proteins placed by automatic annotation (unreviewed entries).

Sub-pathway: L-threonine from L-aspartate
Step 2 of 5: aspartate-semialdehyde dehydrogenase (EC 1.2.1.11). Genes: AYI70_g4601 (A0A1R1XY67), AYI69_g5358 (A0A1R1Y6S9)
  L-aspartate 4-semialdehyde + phosphate + NADP(+) = 4-phospho-L-aspartate + NADPH + H(+) [RHEA:24284]
Step 3 of 5: homoserine dehydrogenase (EC 1.1.1.3). Genes: AYI70_g365 (A0A1R1YHK4), AYI69_g2387 (A0A1R1YML9)
  L-homoserine + NADP(+) = L-aspartate 4-semialdehyde + NADPH + H(+) [RHEA:15761]
Step 4 of 5: homoserine kinase (EC 2.7.1.39). Genes: AYI69_g8872 (A0A1R1XGF8), AYI70_g4743 (A0A1R1XXT3)
  L-homoserine + ATP = O-phospho-L-homoserine + ADP + H(+) [RHEA:13985]

Not placed at a step:
Other members. Genes: AYI70_g9428 (A0A1R1XB88), AYI70_g5229 (A0A1R1XVK1), AYI69_g4209 (A0A1R1YFJ7)

Pathway: L-threonine biosynthesis (amino-acid biosynthesis) in Smittium culicis.
